Protein homeostasis > ubiquitin-proteasome system > ubiquitin-fold protein conjugation > ubiquitin conjugation (ubiquitylation)
Carpinus fangiana, MapMan bin assignment (PLAZA 5.0)

Identifier: 19.2.2.1
Parent bin: Protein homeostasis > ubiquitin-proteasome system > ubiquitin-fold protein conjugation
Child terms with annotated genes: Protein homeostasis > ubiquitin-proteasome system > ubiquitin-fold protein conjugation > ubiquitin conjugation (ubiquitylation) > ubiquitin-activating E1 protein (UBA) (3); Protein homeostasis > ubiquitin-proteasome system > ubiquitin-fold protein conjugation > ubiquitin conjugation (ubiquitylation) > ubiquitin-conjugating E2 protein (UBC) (7); Protein homeostasis > ubiquitin-proteasome system > ubiquitin-fold protein conjugation > ubiquitin conjugation (ubiquitylation) > ubiquitin-ligase E3 activities (188); Protein homeostasis > ubiquitin-proteasome system > ubiquitin-fold protein conjugation > ubiquitin conjugation (ubiquitylation) > polyubiquitination (7); Protein homeostasis > ubiquitin-proteasome system > ubiquitin-fold protein conjugation > ubiquitin conjugation (ubiquitylation) > ubiquitin receptor regulatory protein (DA1) (3)

Protein homeostasis > ubiquitin-proteasome system > ubiquitin-fold protein conjugation > ubiquitin conjugation (ubiquitylation) > ubiquitin-activating E1 protein (UBA) (3):
- Cfa022258
- Cfa011745
- Cfa017137

Protein homeostasis > ubiquitin-proteasome system > ubiquitin-fold protein conjugation > ubiquitin conjugation (ubiquitylation) > ubiquitin-conjugating E2 protein (UBC) (7):
Cfa024518, Cfa009017, Cfa015326, Cfa019087, Cfa012208, Cfa003458, Cfa025855

Protein homeostasis > ubiquitin-proteasome system > ubiquitin-fold protein conjugation > ubiquitin conjugation (ubiquitylation) > ubiquitin-ligase E3 activities (188):
Cfa005686, Cfa012118, Cfa004259, Cfa010134, Cfa007103, Cfa000567, Cfa009631, Cfa000421, Cfa001916, Cfa011026, Cfa004962, Cfa018339, Cfa018941, Cfa013544, Cfa008758, Cfa010133, Cfa015134, Cfa003216, Cfa007451, Cfa019454, Cfa011370, Cfa019937, Cfa000012, Cfa008172, Cfa005890,
Cfa004183, Cfa016230, Cfa006634, Cfa022964, Cfa008325, Cfa001495, Cfa017212, Cfa004035, Cfa008831, Cfa006302, Cfa019422, Cfa004085, Cfa006551, Cfa014698, Cfa002436, Cfa012200, Cfa003408, Cfa004319, Cfa004970, Cfa003894, Cfa000730, Cfa013206, Cfa006095, Cfa011368, Cfa001105,
Cfa011710, Cfa002862, Cfa018917, Cfa016477, Cfa000093, Cfa008599, Cfa004321, Cfa002416, Cfa001448, Cfa002047, Cfa000704, Cfa018567, Cfa011487, Cfa007469, Cfa005810, Cfa009463, Cfa015425, Cfa010370, Cfa003542, Cfa003678, Cfa010177, Cfa004164, Cfa017538, Cfa009114, Cfa016498,
Cfa020600, Cfa019949, Cfa002587, Cfa014000, Cfa017396, Cfa004202, Cfa002920, Cfa004165, Cfa026664, Cfa019728, Cfa011490, Cfa011323, Cfa017833, Cfa016196, Cfa017058, Cfa011986, Cfa010109, Cfa013492, Cfa019053, Cfa009134, Cfa011531, Cfa000825, Cfa017503, Cfa021886, Cfa011114,
Cfa016995, Cfa010516, Cfa020041, Cfa018169, Cfa015539, Cfa001039, Cfa014125, Cfa010515, Cfa013968, Cfa008575, Cfa009533, Cfa003456, Cfa001675, Cfa015584, Cfa000436, Cfa015510, Cfa007623, Cfa017398, Cfa007027, Cfa012455, Cfa003767, Cfa012935, Cfa010517, Cfa011731, Cfa019096,
Cfa017903, Cfa002589, Cfa011328, Cfa003797, Cfa004320, Cfa012414, Cfa013545, Cfa018453, Cfa014113, Cfa012458, Cfa010157, Cfa025185, Cfa014637, Cfa004370, Cfa008405, Cfa002836, Cfa006077, Cfa019089, Cfa016908, Cfa008901, Cfa015396, Cfa011230, Cfa004369, Cfa015024, Cfa005234,
Cfa020036, Cfa008322, Cfa014606, Cfa013814, Cfa020638, Cfa012482, Cfa020058, Cfa019069, Cfa010514, Cfa004163, Cfa020042, Cfa008971, Cfa017758, Cfa000727, Cfa009279, Cfa013998, Cfa005787, Cfa009338, Cfa010990, Cfa020154, Cfa004149, Cfa017037, Cfa018897, Cfa013753, Cfa015036,
Cfa015053, Cfa007779, Cfa004536, Cfa017541, Cfa009281, Cfa010989, Cfa009243, Cfa017905, Cfa017344, Cfa014136, Cfa003530, Cfa009612, Cfa010685

Protein homeostasis > ubiquitin-proteasome system > ubiquitin-fold protein conjugation > ubiquitin conjugation (ubiquitylation) > polyubiquitination (7):
Cfa002920, Cfa001497, Cfa016664, Cfa000012, Cfa017758, Cfa009243, Cfa015007

Protein homeostasis > ubiquitin-proteasome system > ubiquitin-fold protein conjugation > ubiquitin conjugation (ubiquitylation) > ubiquitin receptor regulatory protein (DA1) (3):
- Cfa018450
- Cfa001412
- Cfa004252
